Tyrosine metabolism - Legionella lansingensis
KEGG pathway llg00350
Organism: Legionella lansingensis (Prokaryotes > Bacteria > other Gammaproteobacteria > Legionella)
Genes are placed on KEGG's reference pathway by orthology. The organism may not use every step.
Class: Metabolism > Amino acid metabolism

## Tyrosine degradation, tyrosine => homogentisate (module M00044, partly present)
(1) L-Tyrosine <=> 3-(4-Hydroxyphenyl)pyruvate. L-Tyrosine + 2-Oxoglutarate <=> 3-(4-Hydroxyphenyl)pyruvate + L-Glutamate (R00734, EC 2.6.1.1, 2.6.1.9). Catalysed by aspartate aminotransferase: 44548918_02687; histidinol-phosphate aminotransferase: hisC (44548918_01237), hisC-2 (44548918_01892).
(2) 3-(4-Hydroxyphenyl)pyruvate => Homogentisate. 3-(4-Hydroxyphenyl)pyruvate + Oxygen <=> Homogentisate + CO2 (R02521, EC 1.13.11.27). Catalysed by 4-hydroxyphenylpyruvate dioxygenase: lly (44548918_01843).
(3) Homogentisate => 4-Maleylacetoacetate. Homogentisate + Oxygen <=> 4-Maleylacetoacetate (R02519, EC 1.13.11.5). Catalysed by homogentisate 1,2-dioxygenase: hmgA (44548918_00993).
(4) 4-Maleylacetoacetate <=> 4-Fumarylacetoacetate (R03181, EC 5.2.1.2). Catalysed by maleylacetoacetate isomerase: sspA_2 (44548918_01845).
(5) 4-Fumarylacetoacetate => Acetoacetate + Fumarate. Acetoacetate + Fumarate <=> 4-Fumarylacetoacetate + H2O (R01364, EC 3.7.1.2). Catalysed by fumarylacetoacetate (FAA) hydrolase: 44548918_01844.

## Further reactions
- 5-Carboxymethyl-2-hydroxymuconate <=> 5-Carboxy-2-oxohept-3-enedioate (R04379, EC 5.3.3.10). Catalysed by 5-carboxymethyl-2-hydroxymuconate isomerase: 44548918_00943.
- Succinate semialdehyde => Succinate. Succinate semialdehyde + NAD+ + H2O <=> Succinate + NADH + H+ (R00713, EC 1.2.1.16). Catalysed by succinate-semialdehyde dehydrogenase / glutarate-semialdehyde dehydrogenase: sad (44548918_01205).
- Succinate semialdehyde => Succinate. Succinate semialdehyde + NADP+ + H2O <=> Succinate + NADPH + H+ (R00714, EC 1.2.1.16, 1.2.1.79). Catalysed by succinate-semialdehyde dehydrogenase / glutarate-semialdehyde dehydrogenase: sad.
- 3,4-Dihydroxyphenylethyleneglycol <=> 3,4-Dihydroxymandelaldehyde. 3,4-Dihydroxyphenylethyleneglycol + NAD+ <=> 3,4-Dihydroxymandelaldehyde + NADH + H+ (R04880, EC 1.1.1.1). Catalysed by alcohol dehydrogenase, propanol-preferring: adhT (44548918_01117).
